Organism: Selaginella moellendorffii
Source: MapMan bin assignment (PLAZA 5.0)

Genes assigned to this bin (1):
- SMO119G0141

MapMan bin: Multi-process regulation > ppGpp (hyperphosphorylated guanylate) signalling > ppGpp hydrolase (RSH1)
Identifier: 27.13.3
Parent bin: Multi-process regulation > ppGpp (hyperphosphorylated guanylate) signalling
